S-adenosyl-L-methionine biosynthesis in Rhodospira trueperi

Class: Amino-acid biosynthesis. Proteins placed by automatic annotation (unreviewed entries).

Sub-pathway: S-adenosyl-L-methionine from L-methionine
Step 1 of 1: methionine adenosyltransferase (EC 2.5.1.6). Genes: metK (SAMN05421720_104135, A0A1G7AXH0), metK (SAMN05421720_10781, A0A1G7D8W7)
  L-methionine + ATP + H2O = S-adenosyl-L-methionine + phosphate + diphosphate [RHEA:21080]
